Phosphatidylglycerol biosynthesis in Diplocarpon coronariae

Class: Phospholipid metabolism. Proteins placed by automatic annotation (unreviewed entries).

Sub-pathway: phosphatidylglycerol from CDP-diacylglycerol
Step 1 of 2: CDP-diacylglycerol--glycerol-3-phosphate 1-phosphatidyltransferase (EC 2.7.8.5). Genes: B2J93_6821 (A0A218YVF9)
  a CDP-1,2-diacyl-sn-glycerol + sn-glycerol 3-phosphate = a 1,2-diacyl-sn-glycero-3-phospho-(1'-sn-glycero-3'-phosphate) + CMP + H(+) [RHEA:12593]
